Pathway: Ribosome - Mycobacterium ostraviense
KEGG pathway mot03010
Organism: Mycobacterium ostraviense (Prokaryotes > Bacteria > Actinomycetota > Mycobacterium)
Projected from a reference pathway through KEGG orthologs, so not all of it need apply to this organism.
Only part of this genome's gene assignments is listed here.
Class: Genetic Information Processing > Translation

[Genes]
- rplA (LTS72_20785): large subunit ribosomal protein L1 [K02863]
- rplJ (LTS72_20710): large subunit ribosomal protein L10 [K02864]
- rplK (LTS72_20790): large subunit ribosomal protein L11 [K02867]
- rplN (LTS72_20430): large subunit ribosomal protein L14 [K02874]
- rplO (LTS72_20385): large subunit ribosomal protein L15 [K02876]
- rplP (LTS72_20475): large subunit ribosomal protein L16 [K02878]
- rplQ (LTS72_20180): large subunit ribosomal protein L17 [K02879]
- rplR (LTS72_20400): large subunit ribosomal protein L18 [K02881]
- rplS (LTS72_15785): large subunit ribosomal protein L19 [K02884]
- rplT (LTS72_11970): large subunit ribosomal protein L20 [K02887]
- rplU (LTS72_05860): large subunit ribosomal protein L21 [K02888]
- rplV (LTS72_20485): large subunit ribosomal protein L22 [K02890]
- rplW (LTS72_20500): large subunit ribosomal protein L23 [K02892]
- rplX (LTS72_20425): large subunit ribosomal protein L24 [K02895]
- LTS72_02890: 50S ribosomal protein L25/general stress protein Ctc [K02897]
- rpmA (LTS72_05865): large subunit ribosomal protein L27 [K02899]
- rpmB (LTS72_16435): large subunit ribosomal protein L28 [K02902]
- rpmC (LTS72_20470): large subunit ribosomal protein L29 [K02904]
- rplC (LTS72_20510): large subunit ribosomal protein L3 [K02906]
- rpmD (LTS72_20390): large subunit ribosomal protein L30 [K02907]
- rpmE (LTS72_04825): large subunit ribosomal protein L31 [K02909]
- rpmF (LTS72_02540): large subunit ribosomal protein L32 [K02911]
- rpmG (LTS72_20825): large subunit ribosomal protein L33 [K02913]
- rpmH (LTS72_25140): large subunit ribosomal protein L34 [K02914]
- rpmI (LTS72_11975): large subunit ribosomal protein L35 [K02916]
- rpmJ (LTS72_20205): large subunit ribosomal protein L36 [K02919]
- rplD (LTS72_20505): large subunit ribosomal protein L4 [K02926]
- rplE (LTS72_20420): large subunit ribosomal protein L5 [K02931]
- rplF (LTS72_20405): large subunit ribosomal protein L6 [K02933]
- rplL (LTS72_20705): large subunit ribosomal protein L7/L12 [K02935]
- rplI (LTS72_24800): large subunit ribosomal protein L9 [K02939]
- rpsA (LTS72_12080): small subunit ribosomal protein S1 [K02945]
- rpsJ (LTS72_20515): small subunit ribosomal protein S10 [K02946]
- rpsK (LTS72_20195): small subunit ribosomal protein S11 [K02948]
- rpsL (LTS72_20630): small subunit ribosomal protein S12 [K02950]
- rpsM (LTS72_20200): small subunit ribosomal protein S13 [K02952]
- rpsO (LTS72_15130): small subunit ribosomal protein S15 [K02956]
- rpsP (LTS72_15810): small subunit ribosomal protein S16 [K02959]
- rpsQ (LTS72_20465): small subunit ribosomal protein S17 [K02961]
- rpsR (LTS72_24805): small subunit ribosomal protein S18 [K02963]
- rpsS (LTS72_20490): small subunit ribosomal protein S19 [K02965]
- rpsB (LTS72_15710): small subunit ribosomal protein S2 [K02967]
- rpsC (LTS72_20480): small subunit ribosomal protein S3 [K02982]
- rpsD (LTS72_20190): small subunit ribosomal protein S4 [K02986]
- rpsE (LTS72_20395): small subunit ribosomal protein S5 [K02988]
- rpsF (LTS72_24815): small subunit ribosomal protein S6 [K02990]
- rpsG (LTS72_20625): small subunit ribosomal protein S7 [K02992]
- rpsH (LTS72_20410): small subunit ribosomal protein S8 [K02994]
- rpsI (LTS72_20105): small subunit ribosomal protein S9 [K02996]
